L-tryptophan degradation via kynurenine pathway in Massilia horti

Class: Amino-acid degradation. Proteins placed by automatic annotation (unreviewed entries).

Sub-pathway: L-kynurenine from L-tryptophan
Step 1 of 2: tryptophan 2,3-dioxygenase (EC 1.13.11.11). Genes: kynA (E4O92_19110, A0A4Y9SVF0)
  L-tryptophan + O2 = N-formyl-L-kynurenine [RHEA:24536]
Step 2 of 2: arylformamidase (EC 3.5.1.9). Genes: kynB (E4O92_19100, A0A4Y9SS95)
  N-formyl-L-kynurenine + H2O = L-kynurenine + formate + H(+) [RHEA:13009]
